One subsystem of EMBL GEMs Brevibacillus thermoruber 423, a genome-scale metabolic model of Brevibacillus thermoruber 423: 7 reactions and 9 genes.
The model file names no subsystems; reactions are grouped by the subsystem or pathway that their identifiers have in BiGG, VMH, KEGG or MetaCyc, so a group may be only a fragment of its pathway.

1. 3-hydroxyacyl-CoA dehydratase (3-hydroxyisobutyryl-CoA) (mitochondria), EC 4.2.1.17
   H2O + 2-Methylprop-2-enoyl-CoA -> (S)-3-Hydroxyisobutyryl-CoA  (cytosol)

2. 2 Methylprop 2 enoyl CoA  2 Methylbut 2 enoyl CoA, EC 4.2.1.17
   H2O + Trans-2-Methylbut-2-enoyl-CoA <-> (S)-3-Hydroxy-2-methylbutyryl-CoA  (cytosol)
   Genes: WP_029097601.1 or WP_029099933.1

3. 3 hydroxyacyl CoA dehydrogenase  2 Methylacetoacetyl CoA, EC 1.1.1.35
   NAD+ + (S)-3-Hydroxy-2-methylbutyryl-CoA <-> H+ + NADH + 2-Methyl-3-acetoacetyl-CoA  (cytosol)
   Genes: WP_029098299.1

4. 2-Methylacetyl-CoA thiolase, EC 2.3.1.9
   CoA + 2-Methyl-3-acetoacetyl-CoA -> Acetyl-CoA + Propanoyl-CoA  (cytosol)
   Genes: WP_029098300.1 or WP_029100375.1

5. 2-oxoisovalerate dehydrogenase (acylating; 4-methyl-2-oxopentaoate), EC 1.2.1.25
   4-Methyl-2-oxopentanoate + CoA + NAD+ -> CO2 + NADH + Isovaleryl-CoA  (cytosol)
   Genes: WP_029099503.1 and WP_029099504.1 and WP_029099505.1 and WP_029099506.1

6. 2-oxoisovalerate dehydrogenase (acylating; 3-methyl-2-oxobutanoate), EC 1.2.1.25
   3-Methyl-2-oxobutanoate + CoA + NAD+ -> CO2 + NADH + Isobutyryl-CoA  (cytosol)
   Genes: WP_029099503.1 and WP_029099504.1 and WP_029099505.1 and WP_029099506.1

7. 2-oxoisovalerate dehydrogenase (acylating; 3-methyl-2-oxopentanoate), EC 1.2.1.25
   (S)-3-Methyl-2-oxopentanoate + CoA + NAD+ -> CO2 + NADH + 2-Methylbutanoyl-CoA  (cytosol)
   Genes: WP_029099503.1 and WP_029099504.1 and WP_029099505.1 and WP_029099506.1

Subsystem: Valine, leucine and isoleucine degradation